Alternate Carbon Metabolism in Pseudoruegeria aquimaris CECT 7680
Subsystem of EMBL GEMs Pseudoruegeria aquimaris CECT 7680, a genome-scale metabolic model of Pseudoruegeria aquimaris CECT 7680. It holds 94 reactions and 87 genes.
The model file names no subsystems; reactions are grouped by the subsystem or pathway that their identifiers have in BiGG, VMH, KEGG or MetaCyc, so a group may be only a fragment of its pathway.

1. S-Propane-1,2-diol facilitated transport (12PPDt)
   (S)-Propane-1,2-diol [extracellular space] ⇌ (S)-Propane-1,2-diol [cytosol]

2. 5-dehydro-D-gluconate reductase (5DGLCNR), EC 1.1.1.69
   5-Dehydro-D-gluconate + H+ + NADPH ⇌ D-Gluconate + NADP+  (cytosol)
   Genes: WP_085870048.1

3. Arabinose-5-phosphate isomerase (A5PISO), EC 5.3.1.13
   D-Ribulose 5-phosphate ⇌ D-Arabinose 5-phosphate  (cytosol)
   Genes: WP_085867250.1

4. N-acetylmuramate 6-phosphate hydrolase (ACM6PH), EC 4.2.1.126
   N-acetylmuramate 6-phosphate + H2O → N-Acetyl-D-glucosamine 6-phosphate + D-Lactate  (cytosol)
   Genes: WP_085867021.1

5. N-acetylglucosamine-6-phosphate deacetylase (AGDC), EC 3.5.1.25
   N-Acetyl-D-glucosamine 6-phosphate + H2O → Acetate + D-Glucosamine 6-phosphate  (cytosol)
   Genes: WP_085867017.1 or WP_085867207.1 or WP_085867281.1

6. N-acetylmannosamine 6-phosphate epimerase (AMANAPEr), EC 5.1.3.9
   N-Acetyl-D-mannosamine 6-phosphate ⇌ N-Acetyl-D-glucosamine 6-phosphate  (cytosol)

7. N-Acetylneuraminate lyase (ACNML), EC 4.1.3.3
   N-Acetylneuraminate → N-Acetyl-D-mannosamine + Pyruvate  (cytosol)

8. N-acetyl-D-mannosamine kinase (AMANK), EC 2.7.1.60
   N-Acetyl-D-mannosamine + ATP → N-Acetyl-D-mannosamine 6-phosphate + ADP + H+  (cytosol)

9. 2-dehydro-3-deoxy-6-phosphogalactonate aldolase (DDPGALA), EC 4.1.2.55
   2-Dehydro-3-deoxy-D-galactonate 6-phosphate ⇌ Glyceraldehyde 3-phosphate + Pyruvate  (cytosol)
   Genes: WP_085869687.1

10. Alcohol dehydrogenase (glycerol) (ALCD19), EC 1.1.1.72
   D-Glyceraldehyde + H+ + NADH ⇌ Glycerol + NAD+  (cytosol)
   Genes: WP_085866950.1 or WP_085869074.1

11. Glycerol kinase (GLYK), EC 2.7.1.30
   ATP + Glycerol → ADP + Glycerol 3-phosphate + H+  (cytosol)
   Genes: WP_085869274.1

12. Glycerol-3-phosphate dehydrogenase (NADP) (G3PD2), EC 1.1.1.94
   Glycerol 3-phosphate + NADP+ ⇌ Dihydroxyacetone phosphate + H+ + NADPH  (cytosol)
   Genes: WP_085867556.1

13. Rhamnulose-1-phosphate aldolase (RMPA), EC 4.1.2.19
   L-Rhamnulose 1-phosphate ⇌ Dihydroxyacetone phosphate + L-Lactaldehyde  (cytosol)
   Genes: WP_085867818.1

14. Lactaldehyde dehydrogenase (LCADi), EC 1.2.1.22
   H2O + L-Lactaldehyde + NAD+ → 2 H+ + L-Lactate + NADH  (cytosol)
   Genes: WP_085867996.1 or WP_085869074.1 or WP_085869326.1

15. Alcohol dehydrogenase (butanol) (ALCD4), EC 1.1.1, 1.1.1.-
   NAD+ + Butanol ⇌ Butanal + H+ + NADH  (cytosol)
   Genes: WP_085866950.1

16. Aldehyde dehydrogenase (butanal, NAD) (ALDD4)
   Butanal + H2O + NAD+ → Butyrate (n-C4:0) + 2 H+ + NADH  (cytosol)
   Genes: WP_085867996.1

17. Aldehyde dehydrogenase (phenylacetaldehyde, NAD) (ALDD19xr), EC 1.2.1.5
   H2O + NAD+ + Phenylacetaldehyde ⇌ 2 H+ + NADH + Phenylacetic acid  (cytosol)
   Genes: WP_085866949.1

18. Phenylacetate-CoA ligase (PACCOAL), EC 6.2.1.30
   ATP + CoA + Phenylacetic acid → AMP + Phenylacetyl-CoA + Diphosphate  (cytosol)
   Genes: WP_085868762.1

19. Allantoate amidohydrolase (ALLTAMH), EC 3.5.3.9
   Allantoate + 2 H+ + 2 H2O → CO2 + 2 Ammonium + (-)-Ureidoglycolate  (cytosol)

20. Altronate hydrolase (ALTRH), EC 4.2.1.7
   D-Altronate → 2-Dehydro-3-deoxy-D-gluconate + H2O  (cytosol)
   Genes: WP_085868952.1 or WP_085868953.1 or WP_085869344.1

21. 2-dehydro-3-deoxygluconokinase (DDGLK), EC 2.7.1.45
   2-Dehydro-3-deoxy-D-gluconate + ATP → 2-Dehydro-3-deoxy-D-gluconate 6-phosphate + ADP + H+  (cytosol)
   Genes: WP_085869295.1

22. L-fucose isomerase (ARABDI), EC 5.3.1.3
   D Arabinose ⇌ D-Ribulose  (cytosol)
   Genes: WP_085867665.1

23. 3,5-cyclic-nucleotide phosphodiesterase (CDGUNPD)
   H2O + Cyclic diguanosine monophosphate → H+ + 5-Phosphoguanylyl(3->5)guanosine  (cytosol)
   Genes: WP_085866621.1 or WP_085867517.1 or WP_085868001.1 or WP_085868425.1 or WP_085869882.1

24. Cytidine hydrolase (CYTDH), EC 3.2.2.8
   Cytidine + H2O → Cytosine + D-Ribose  (cytosol)
   Genes: WP_085868153.1

25. Ribokinase (RBK), EC 2.7.1.15
   ATP + D-Ribose → ADP + H+ + Alpha-D-Ribose 5-phosphate  (cytosol)
   Genes: WP_085867180.1 or WP_085867600.1

26. Phosphopentomutase (PPM), EC 5.4.2, 5.4.2.2, 5.4.2.7
   Alpha-D-Ribose 1-phosphate ⇌ Alpha-D-Ribose 5-phosphate  (cytosol)
   Genes: WP_085868542.1

27. 2,4-dihydroxyhept-2-ene-1,7-dioic acid aldolase (DHEDAA), EC 4.1.2.52
   2,4-Dihydroxyhept-2-enedioate → Pyruvate + Succinic semialdehyde  (cytosol)
   Genes: WP_085867708.1

28. Deoxyribokinase (DRBK), EC 2.7.1.15
   ATP + Deoxyribose → 2-Deoxy-D-ribose 5-phosphate + ADP + H+  (cytosol)
   Genes: WP_085867600.1

29. Deoxyribose-phosphate aldolase (DRPA), EC 4.1.2.4
   2-Deoxy-D-ribose 5-phosphate → Acetaldehyde + Glyceraldehyde 3-phosphate  (cytosol)
   Genes: WP_085867998.1

30. Aldehyde dehydrogenase (acetaldehyde, NAD) (ALDD2x), EC 1.2.1.5
   Acetaldehyde + H2O + NAD+ → Acetate + 2 H+ + NADH  (cytosol)
   Genes: WP_085867996.1 or WP_085869310.1 or WP_085869326.1 or WP_085869643.1

31. Phosphopentomutase 2 (deoxyribose) (PPM2), EC 5.4.2.7
   2-Deoxy-D-ribose 1-phosphate ⇌ 2-Deoxy-D-ribose 5-phosphate  (cytosol)
   Genes: WP_085868542.1

32. Formyl-CoA Transferase (FORCT), EC 2.8.3.16
   Formyl-CoA + Oxalate ⇌ Formate + Oxalyl-CoA  (cytosol)
   Genes: WP_085868701.1

33. Glycerol-2-phosphate phosphatase (G2PP), EC 3.1.3.19
   Glycerol 2-phosphate + H2O → Glycerol + Phosphate  (cytosol)
   Genes: WP_085869749.1

34. Galactarate dehydratase (GALCTD), EC 4.2.1.42
   D-Galactarate → 5-Dehydro-4-deoxy-D-glucarate + H2O  (cytosol)
   Genes: WP_085869344.1

35. 5-dehydro-4-deoxyglucarate aldolase (GLCRAL), EC 4.1.2.20
   5-Dehydro-4-deoxy-D-glucarate → 2-Hydroxy-3-oxopropanoate + Pyruvate  (cytosol)

36. Hydroxypyruvate isomerase (HPYRI), EC 5.3.1.22
   Hydroxypyruvate ⇌ 2-Hydroxy-3-oxopropanoate  (cytosol)
   Genes: WP_085867264.1

37. Tartronate semialdehyde reductase (TRSARr), EC 1.1.1.60
   2-Hydroxy-3-oxopropanoate + H+ + NADH ⇌ (R)-Glycerate + NAD+  (cytosol)
   Genes: WP_085867030.1 or WP_085867193.1 or WP_085867263.1 or WP_085869350.1

38. Galactonate dehydratase (GALCTND), EC 4.2.1.6
   D-Galactonate → 2-Dehydro-3-deoxy-D-galactonate + H2O  (cytosol)
   Genes: WP_085869096.1 or WP_085869687.1

39. 2-dehydro-3-deoxygalactonokinase (DDGALK), EC 2.7.1.58
   2-Dehydro-3-deoxy-D-galactonate + ATP → 2-Dehydro-3-deoxy-D-galactonate 6-phosphate + ADP + H+  (cytosol)
   Genes: WP_085869688.1

40. A-galactosidase (melibiose) (GALS3), EC 3.2.1.22
   H2O + Melibiose → D-Galactose + D-Glucose  (cytosol)
   Genes: WP_085869618.1 or WP_085869690.1

41. Galactokinase (GALKr), EC 2.7.1.6
   ATP + D-Galactose ⇌ ADP + Alpha-D-Galactose 1-phosphate + H+  (cytosol)

42. UDPglucose--hexose-1-phosphate uridylyltransferase (UGLT), EC 2.7.7.12
   Alpha-D-Galactose 1-phosphate + UDPglucose ⇌ D-Glucose 1-phosphate + UDPgalactose  (cytosol)

43. Phosphoglucomutase (PGMT), EC 5.4.2.5
   D-Glucose 1-phosphate ⇌ D-Glucose 6-phosphate  (cytosol)
   Genes: WP_085866859.1

44. UDPglucose 4-epimerase (UDPG4E), EC 5.1.3.2
   UDPglucose ⇌ UDPgalactose  (cytosol)
   Genes: WP_085867643.1 or WP_085868657.1 or WP_085869431.1 or WP_085869558.1

45. Xylose isomerase (XYLI2), EC 5.3.1.5
   D-Glucose ⇌ D-Fructose  (cytosol)
   Genes: WP_085869703.1

46. Hexokinase (D-fructose:ATP) (HEX7), EC 2.7.1.4
   ATP + D-Fructose → ADP + D-Fructose 6-phosphate + H+  (cytosol)
   Genes: WP_085867180.1 or WP_085869508.1

47. Sorbitol-6-phosphate dehydrogenase (SBTPD), EC 1.1.1.140
   NAD+ + D-Sorbitol 6-phosphate ⇌ D-Fructose 6-phosphate + H+ + NADH  (cytosol)
   Genes: WP_085869714.1

48. Glucuronate isomerase (D-glucuronate) (GUI1), EC 5.3.1.12
   D-Glucuronate ⇌ D-Fructuronate  (cytosol)
   Genes: WP_085868968.1

49. Mannonate oxidoreductase (MANAO), EC 1.1.1.57
   D-Mannonate + NAD+ ⇌ D-Fructuronate + H+ + NADH  (cytosol)
   Genes: WP_085868971.1

50. Glucuronate isomerase (D-galacturonate) (GUI2), EC 5.3.1.12
   D-Galacturonate ⇌ D-Tagaturonate  (cytosol)
   Genes: WP_085868968.1

51. Tagaturonate reductase (TAGURr), EC 1.1.1.58
   D-Altronate + NAD+ ⇌ H+ + NADH + D-Tagaturonate  (cytosol)

52. Hexokinase (D-mannose:ATP) (HEX4), EC 2.7.1.7
   ATP + D-Mannose → ADP + H+ + D-Mannose 6-phosphate  (cytosol)

53. Phosphomannomutase (PMANM), EC 5.4.2.8
   D-Mannose 1-phosphate ⇌ D-Mannose 6-phosphate  (cytosol)
   Genes: WP_085867006.1

54. Hydroxypyruvate reductase (NADH) (HPYRRx), EC 1.1.1.81
   H+ + Hydroxypyruvate + NADH → (R)-Glycerate + NAD+  (cytosol)
   Genes: WP_085866999.1 or WP_085867876.1 or WP_085868870.1 or WP_085869084.1

55. Hydroxypyruvate reductase (NADPH) (HPYRRy), EC 1.1.1.81
   H+ + Hydroxypyruvate + NADPH → (R)-Glycerate + NADP+  (cytosol)
   Genes: WP_085866999.1 or WP_085869084.1

56. Ketoinositol reductase (INOSR)
   Myo-Inositol + NADP+ ⇌ H+ + NADPH + 2-Inosose  (cytosol)
   Genes: WP_085867528.1 or WP_085869322.1

57. B-galactosidase (LACZ), EC 3.2.1.23
   H2O + Lactose → D-Galactose + D-Glucose  (cytosol)
   Genes: WP_085869685.1

58. Malate decarboxylating oxidoreductase (decarboxylating) (MALDDH), EC 1.1.1.83
   D-Malate + NAD+ → CO2 + NADH + Pyruvate  (cytosol)
   Genes: WP_085868070.1

59. 2-methylcitrate dehydratase (MCITD), EC 4.2.1.79
   2-Methylcitrate → Cis-2-Methylaconitate + H2O  (cytosol)

60. 2-methylisocitrate dehydratase (MICITDr), EC 4.2.1.99
   Cis-2-Methylaconitate + H2O ⇌ Methylisocitrate  (cytosol)
   Genes: WP_085868633.1

61. Maltodextrin glucosidase (maltoheptaose) (MLTG5), EC 3.2.1.20
   H2O + Maltoheptaose → D-Glucose + Maltohexaose  (cytosol)
   Genes: WP_085868192.1 or WP_085869618.1

62. Maltodextrin glucosidase (maltohexaose) (MLTG4), EC 3.2.1.20
   H2O + Maltohexaose → D-Glucose + Maltopentaose  (cytosol)
   Genes: WP_085868192.1 or WP_085869618.1

63. Maltodextrin glucosidase (maltopentaose) (MLTG3), EC 3.2.1.74
   H2O + Maltopentaose → D-Glucose + Maltotetraose  (cytosol)
   Genes: WP_085868192.1 or WP_085869618.1

64. Maltodextrin glucosidase (maltotetraose) (MLTG2)
   H2O + Maltotetraose → D-Glucose + Maltotriose  (cytosol)
   Genes: WP_085868192.1 or WP_085869618.1

65. Maltodextrin glucosidase (maltotriose) (MLTG1), EC 3.2.1.20
   H2O + Maltotriose → D-Glucose + Maltose  (cytosol)
   Genes: WP_085868192.1 or WP_085869618.1

66. Maltose trehalose isomerase (MTI), EC 5.4.99.16
   Trehalose ⇌ Maltose  (cytosol)
   Genes: WP_085869098.1

67. Methylmalonyl-CoA mutase (MMM)
   Succinyl-CoA → (S)-Methylmalonyl-CoA  (cytosol)
   Genes: WP_085867056.1

68. Methylmalonyl-CoA decarboxylase (MMCD), EC 4.1.1.9
   H+ + (S)-Methylmalonyl-CoA → CO2 + Propanoyl-CoA  (cytosol)

69. Pyruvate synthase (POR3b)
   2-Oxobutanoate + CoA + Ferredoxin (oxidized form 4:2) ⇌ CO2 + H+ + Propanoyl-CoA + Ferredoxin (reduced form 4:2)  (cytosol)

70. 4-methyl-2-oxopentaoate dehydrogenase (ferredoxin) (VOR1b)
   4-Methyl-2-oxopentanoate + CoA + Ferredoxin (oxidized form 4:2) ⇌ CO2 + H+ + Isovaleryl-CoA + Ferredoxin (reduced form 4:2)  (cytosol)

71. 3-methyl-2-oxopentanoate dehydrogenase (ferredoxin) (VOR3b)
   (S)-3-Methyl-2-oxopentanoate + CoA + Ferredoxin (oxidized form 4:2) ⇌ CO2 + H+ + 2-Methylbutanoyl-CoA + Ferredoxin (reduced form 4:2)  (cytosol)

72. 3-oxoacid CoA-transferase (Succinyl-CoA: 3-methylbutanoate) (OCOAT2r)
   Succinyl-CoA + 3-Methylbutanoic acid ⇌ Succinate + Isovaleryl-CoA  (cytosol)

73. Phosphate acetyltransferase (PTA2), EC 2.3.1.8
   Phosphate + Propanoyl-CoA → CoA + Propanoyl phosphate  (cytosol)
   Genes: WP_085869109.1

74. Propionate kinase (PPAKr), EC 2.7.2.15
   ADP + Propanoyl phosphate ⇌ ATP + Propionate (n-C3:0)  (cytosol)
   Genes: WP_085868205.1

75. Acetate-CoA ligase (ADP-forming) (ACCOAL), EC 6.2.1.13
   ATP + CoA + Propionate (n-C3:0) → ADP + Phosphate + Propanoyl-CoA  (cytosol)
   Genes: WP_085866913.1 or WP_085869049.1

76. Methylmalonyl-CoA epimerase (MME), EC 5.1.99.1
   (R)-Methylmalonyl-CoA ⇌ (S)-Methylmalonyl-CoA  (cytosol)
   Genes: WP_085868719.1

77. Methylmalonyl-CoA mutase (MMM2), EC 5.4.99.2
   Succinyl-CoA → (R)-Methylmalonyl-CoA  (cytosol)
   Genes: WP_085867056.1 or WP_085869742.1

78. D-mannonate hydrolyase (MNNH), EC 4.2.1.8
   D-Mannonate → 2-Dehydro-3-deoxy-D-gluconate + H2O  (cytosol)
   Genes: WP_085869617.1

79. Phosphoglycolate phosphatase (PGLYCP), EC 3.1.3.18
   2-Phosphoglycolate + H2O → Glycolate + Phosphate  (cytosol)
   Genes: WP_085867768.1 or WP_085868438.1 or WP_085868773.1 or WP_085869503.1

80. Glycolate oxidase (GLYCTO2)
   Glycolate + Ubiquinone-8 → Glyoxylate + Ubiquinol-8  (cytosol)
   Genes: (WP_085869675.1 and WP_085869676.1) or (WP_085869674.1 and WP_085869675.1 and WP_085869676.1)

81. Glycolate oxidase (GLYCTO3)
   Glycolate + Menaquinone 8 → Glyoxylate + Menaquinol 8  (cytosol)
   Genes: (WP_085869675.1 and WP_085869676.1) or (WP_085869674.1 and WP_085869675.1 and WP_085869676.1)

82. Glycolate oxidase (GLYCTO4)
   2-Demethylmenaquinone 8 + Glycolate → 2-Demethylmenaquinol 8 + Glyoxylate  (cytosol)
   Genes: (WP_085869675.1 and WP_085869676.1) or (WP_085869674.1 and WP_085869675.1 and WP_085869676.1)

83. L-rhamnose isomerase (RMI), EC 5.3.1.14
   L-Rhamnose ⇌ L-Rhamnulose  (cytosol)
   Genes: WP_085869713.1

84. Rhamnulokinase (RMK), EC 2.7.1.5
   ATP + L-Rhamnulose → ADP + H+ + L-Rhamnulose 1-phosphate  (cytosol)

85. Sucrose hydrolyzing enzyme (SUCR), EC 3.2.1.48
   H2O + Sucrose → D-Fructose + D-Glucose  (cytosol)
   Genes: WP_085868192.1

86. Trehalose-6-phosphate hydrolase (TRE6PH), EC 3.2.1.93
   H2O + Alpha,alpha'-Trehalose 6-phosphate → D-Glucose 6-phosphate + D-Glucose  (cytosol)
   Genes: WP_085868192.1

87. Trehalose-phosphatase (TRE6PP), EC 3.1.3.12
   H2O + Alpha,alpha'-Trehalose 6-phosphate → Phosphate + Trehalose  (cytosol)
   Genes: WP_085868205.1

88. Uridine hydrolase (URIH), EC 3.2.2.3
   H2O + Uridine → D-Ribose + Uracil  (cytosol)
   Genes: WP_085868153.1

89. Xylose isomerase (XYLI1), EC 5.3.1.5
   D-Xylose ⇌ D-Xylulose  (cytosol)
   Genes: WP_085869703.1

90. Xylulokinase (XYLK), EC 2.7.1.17
   ATP + D-Xylulose → ADP + H+ + D-Xylulose 5-phosphate  (cytosol)
   Genes: WP_085869702.1

91. Gamma-glutamyl-gamma aminobutyric acid dehydrogenase (GGGABADr), EC 1.2.1.-
   Gamma-glutamyl-gamma-butyraldehyde + H2O + NADP+ ⇌ Gamma-glutamyl-gamma aminobutyric acid + 2 H+ + NADPH  (cytosol)
   Genes: WP_085869326.1

92. Gamma-glutamyl-gamma-aminobutyric acid hydrolase (GGGABAH), EC 3.5.1.94
   Gamma-glutamyl-gamma aminobutyric acid + H2O → 4-Aminobutanoate + L-Glutamate  (cytosol)
   Genes: WP_085867786.1

93. Gamma glutamyl putrescine synthase (GGPTRCS), EC 6.3.1.11
   ATP + L-Glutamate + Putrescine → ADP + Gamma-glutamyl-putrescine + H+ + Phosphate  (cytosol)
   Genes: WP_085868398.1

94. Gamma glutamyl putrescine oxidase (GGPTRCO)
   Gamma-glutamyl-putrescine + H2O + O2 → Gamma-glutamyl-gamma-butyraldehyde + Hydrogen peroxide + Ammonium  (cytosol)
   Genes: WP_085868403.1